Pathway: Pyrimidine metabolism - Chondrinema litorale
KEGG pathway clit00240
Organism: Chondrinema litorale (Prokaryotes > Bacteria > Bacteroidota > Chondrinema)
Projected from a reference pathway through KEGG orthologs, so not all of it need apply to this organism.
Class: Metabolism > Nucleotide metabolism

[Pyrimidine ribonucleotide biosynthesis, UMP => UDP/UTP,CDP/CTP (module M00052, complete in this genome)]
1) UMP <=> UDP. ATP + UMP <=> ADP + UDP (R00158, EC 2.7.4.22). Catalysed by uridylate kinase: pyrH (OQ292_08640).
2) UDP <=> UTP. ATP + UDP <=> ADP + UTP (R00156, EC 2.7.4.6). Catalysed by nucleoside-diphosphate kinase: OQ292_03640.
3) UTP => CTP. ATP + UTP + Ammonia <=> ADP + Orthophosphate + CTP (R00571, EC 6.3.4.2). Catalysed by CTP synthase: OQ292_17285. Alternatively: ATP + UTP + L-Glutamine + H2O <=> ADP + Orthophosphate + CTP + L-Glutamate (R00573, EC 6.3.4.2). Catalysed by CTP synthase: OQ292_17285.
4) CTP <=> CDP. ATP + CDP <=> ADP + CTP (R00570, EC 2.7.4.6). Catalysed by nucleoside-diphosphate kinase: OQ292_03640.

[Deoxyribonucleotide biosynthesis, ADP/GDP/CDP/UDP => dATP/dGTP/dCTP/dUTP (module M00053, complete in this genome)]
1) ADP => dADP. dADP + Thioredoxin disulfide + H2O <=> Thioredoxin + ADP (R02017, EC 1.17.4.1). Catalysed by ribonucleoside-diphosphate reductase alpha chain: OQ292_04085, OQ292_26790, OQ292_32235; ribonucleoside-diphosphate reductase beta chain: OQ292_04075, OQ292_26785.
2) dADP => dATP. ATP + dADP <=> ADP + dATP (R01137, EC 2.7.4.6). Catalysed by nucleoside-diphosphate kinase: OQ292_03640.
3) New starting compound: GDP => dGDP. dGDP + Thioredoxin disulfide + H2O <=> GDP + Thioredoxin (R02019, EC 1.17.4.1). Catalysed by ribonucleoside-diphosphate reductase alpha chain: OQ292_04085, OQ292_26790, OQ292_32235; ribonucleoside-diphosphate reductase beta chain: OQ292_04075, OQ292_26785.
4) dGDP => dGTP. ATP + dGDP <=> ADP + dGTP (R01857, EC 2.7.4.6). Catalysed by nucleoside-diphosphate kinase: OQ292_03640.
5) New starting compound: CDP => dCDP. dCDP + Thioredoxin disulfide + H2O <=> Thioredoxin + CDP (R02024, EC 1.17.4.1). Catalysed by ribonucleoside-diphosphate reductase alpha chain: OQ292_04085, OQ292_26790, OQ292_32235; ribonucleoside-diphosphate reductase beta chain: OQ292_04075, OQ292_26785.
6) dCDP <=> dCTP. ATP + dCDP <=> ADP + dCTP (R02326, EC 2.7.4.6). Catalysed by nucleoside-diphosphate kinase: OQ292_03640.
7) New starting compound: UDP => dUDP. dUDP + Thioredoxin disulfide + H2O <=> Thioredoxin + UDP (R02018, EC 1.17.4.1). Catalysed by ribonucleoside-diphosphate reductase alpha chain: OQ292_04085, OQ292_26790, OQ292_32235; ribonucleoside-diphosphate reductase beta chain: OQ292_04075, OQ292_26785.
8) dUDP <=> dUTP. ATP + dUDP <=> ADP + dUTP (R02331, EC 2.7.4.6). Catalysed by nucleoside-diphosphate kinase: OQ292_03640.

[De novo pyrimidine biosynthesis, glutamine (+ PRPP) => UMP (module M00051, partly present)]
1) L-Glutamine => Carbamoyl phosphate. 2 ATP + L-Glutamine + HCO3- + H2O <=> 2 ADP + Orthophosphate + L-Glutamate + Carbamoyl phosphate (R00575, EC 6.3.5.5). Catalysed by carbamoyl-phosphate synthase large subunit: carB (OQ292_06555); carbamoyl-phosphate synthase small subunit: carA (OQ292_11055).
2) Carbamoyl phosphate => N-Carbamoyl-L-aspartate. Carbamoyl phosphate + L-Aspartate <=> Orthophosphate + N-Carbamoyl-L-aspartate (R01397, EC 2.1.3.2). Catalysed by aspartate carbamoyltransferase catalytic subunit: OQ292_00960.
3) N-Carbamoyl-L-aspartate <=> (S)-Dihydroorotate. (S)-Dihydroorotate + H2O <=> N-Carbamoyl-L-aspartate (R01993, EC 3.5.2.3). Catalysed by dihydroorotase: OQ292_01935, OQ292_04120, OQ292_07100, OQ292_21040.
4) (S)-Dihydroorotate <=> Orotate. (S)-Dihydroorotate + Fumarate <=> Orotate + Succinate (R01867, EC 1.3.98.1). Catalysed by dihydroorotate dehydrogenase (fumarate): OQ292_19890. Alternatively: (S)-Dihydroorotate + Quinone <=> Orotate + Hydroquinone (R01868, EC 1.3.5.2). Catalysed by dihydroorotate dehydrogenase: OQ292_15350.
5) Orotate + 5-Phospho-alpha-D-ribose 1-diphosphate <=> Orotidine 5'-phosphate. Orotidine 5'-phosphate + Diphosphate <=> Orotate + 5-Phospho-alpha-D-ribose 1-diphosphate (R01870, EC 2.4.2.10). Catalysed by orotate phosphoribosyltransferase: pyrE (OQ292_04215).
6) Orotidine 5'-phosphate => UMP. Orotidine 5'-phosphate <=> UMP + CO2 (R00965, EC 4.1.1.23). Catalysed by orotidine-5'-phosphate decarboxylase: pyrF (OQ292_16050).

[Pyrimidine deoxyribonucleotide biosynthesis, UDP => dTTP (module M00938, partly present)]
1) UDP => dUDP. Reaction R02018 (OQ292_04085, OQ292_26790, OQ292_32235, OQ292_04075, OQ292_26785), as in step 7 of module M00053.
2) dUDP <=> dUTP. Reaction R02331 (OQ292_03640), as in step 8 of module M00053.
3) dUTP => dUMP. Reaction R02100. No gene is listed for this step.
4) dUMP => dTMP. dUMP + 5,10-Methylenetetrahydrofolate <=> Dihydrofolate + dTMP (R02101, EC 2.1.1.45). Catalysed by thymidylate synthase: OQ292_18330.
5) dTMP => dTDP. Reaction R02094. No gene is listed for this step.
6) dTDP <=> dTTP. ATP + dTDP <=> ADP + dTTP (R02093, EC 2.7.4.6). Catalysed by nucleoside-diphosphate kinase: OQ292_03640.

[Further reactions]
Uracil => (Z)-3-Ureidoacrylate peracid. Uracil + Reduced FMN + Oxygen <=> (Z)-3-Ureidoacrylate peracid + FMN (R09936, EC 1.14.99.46). Catalysed by flavin reductase: OQ292_02185.
Uracil => UMP. UMP + Diphosphate <=> Uracil + 5-Phospho-alpha-D-ribose 1-diphosphate (R00966, EC 2.4.2.9). Catalysed by uracil phosphoribosyltransferase: upp (OQ292_07145); pyrimidine operon attenuation protein / uracil phosphoribosyltransferase: pyrR (OQ292_00955), OQ292_08045.
UMP => Uridine. UMP + H2O <=> Uridine + Orthophosphate (R00963, EC 3.1.3.5). Catalysed by 5'/3'-nucleotidase: surE (OQ292_02415), OQ292_11120.
Uridine => UMP. ATP + Uridine <=> ADP + UMP (R00964, EC 2.7.1.48). Catalysed by uridine kinase: OQ292_15445.
Uridine => UMP. UTP + Uridine <=> UDP + UMP (R00967). Catalysed by uridine kinase: OQ292_15445.
Uridine => UMP. GTP + Uridine <=> GDP + UMP (R00968, EC 2.7.1.48). Catalysed by uridine kinase: OQ292_15445.
Uridine => UMP. ITP + Uridine <=> IDP + UMP (R00970). Catalysed by uridine kinase: OQ292_15445.
Uridine <=> Uracil. Uridine + Orthophosphate <=> Uracil + alpha-D-Ribose 1-phosphate (R01876, EC 2.4.2.3). Catalysed by uridine phosphorylase: OQ292_18715.
Uridine => UMP. dGTP + Uridine <=> dGDP + UMP (R01880). Catalysed by uridine kinase: OQ292_15445.
Uridine => UMP. dTTP + Uridine <=> dTDP + UMP (R02097). Catalysed by uridine kinase: OQ292_15445.
Uridine => UMP. dCTP + Uridine <=> dCDP + UMP (R02327). Catalysed by uridine kinase: OQ292_15445.
Uridine => UMP. dUTP + Uridine <=> dUDP + UMP (R02332). Catalysed by uridine kinase: OQ292_15445.
dUMP => Deoxyuridine. dUMP + H2O <=> Deoxyuridine + Orthophosphate (R02102, EC 3.1.3.5). Catalysed by 5'/3'-nucleotidase: surE, OQ292_11120.
Deoxyuridine => dUMP. ATP + Deoxyuridine <=> ADP + dUMP (R02099, EC 2.7.1.21). Catalysed by thymidine kinase: OQ292_11530.
Deoxyuridine <=> Uracil. Deoxyuridine + Orthophosphate <=> Uracil + 2-Deoxy-D-ribose 1-phosphate (R02484, EC 2.4.2.3). Catalysed by uridine phosphorylase: OQ292_18715.
dTMP => Thymidine. dTMP + H2O <=> Thymidine + Orthophosphate (R01569, EC 3.1.3.5). Catalysed by 5'/3'-nucleotidase: surE, OQ292_11120.
Thymidine => dTMP. ATP + Thymidine <=> ADP + dTMP (R01567, EC 2.7.1.21). Catalysed by thymidine kinase: OQ292_11530.
dTTP => dTMP. dTTP + H2O <=> dTMP + Diphosphate (R11323, EC 3.6.1.-). Catalysed by nucleoside triphosphate pyrophosphatase: OQ292_02070.
UTP => UMP. UTP + H2O <=> UMP + Diphosphate (R00662, EC 3.6.1.-). Catalysed by nucleoside triphosphate pyrophosphatase: OQ292_02070.
CTP => CMP. CTP + H2O <=> CMP + Diphosphate (R00515, EC 3.6.1.-). Catalysed by nucleoside triphosphate pyrophosphatase: OQ292_02070.
Cytidine => CMP. ATP + Cytidine <=> ADP + CMP (R00513, EC 2.7.1.48). Catalysed by uridine kinase: OQ292_15445.
CMP => Cytidine. CMP + H2O <=> Cytidine + Orthophosphate (R00511, EC 3.1.3.5). Catalysed by 5'/3'-nucleotidase: surE, OQ292_11120.
Cytidine => CMP. UTP + Cytidine <=> UDP + CMP (R00516). Catalysed by uridine kinase: OQ292_15445.
CMP <=> CDP. ATP + CMP <=> ADP + CDP (R00512, EC 2.7.4.25). Catalysed by CMP/dCMP kinase: cmk (OQ292_19285).
dCMP => Deoxycytidine. dCMP + H2O <=> Deoxycytidine + Orthophosphate (R01664, EC 3.1.3.5). Catalysed by 5'/3'-nucleotidase: surE, OQ292_11120.
dCMP <=> dCDP. ATP + dCMP <=> ADP + dCDP (R01665, EC 2.7.4.25). Catalysed by CMP/dCMP kinase: cmk.
2'-Deoxy-5-hydroxymethylcytidine-5'-diphosphate => 2'-Deoxy-5-hydroxymethylcytidine-5'-triphosphate. 2'-Deoxy-5-hydroxymethylcytidine-5'-diphosphate + ATP <=> 2'-Deoxy-5-hydroxymethylcytidine-5'-triphosphate + ADP (R00139, EC 2.7.4.6). Catalysed by nucleoside-diphosphate kinase: OQ292_03640.
Deoxycytidine => Deoxyuridine. Deoxycytidine + H2O <=> Deoxyuridine + Ammonia (R02485, EC 3.5.4.5). Catalysed by cytidine deaminase: cdd (OQ292_06440).
dCTP => dUTP. dCTP + H2O <=> dUTP + Ammonia (R02325, EC 3.5.4.13). Catalysed by dCTP deaminase: dcd (OQ292_18815).
Cytidine => CMP. GTP + Cytidine <=> GDP + CMP (R00517, EC 2.7.1.48). Catalysed by uridine kinase: OQ292_15445.
Cytidine => CMP. dATP + Cytidine <=> dADP + CMP (R01548). Catalysed by uridine kinase: OQ292_15445.
Cytidine => Uridine. Cytidine + H2O <=> Uridine + Ammonia (R01878, EC 3.5.4.5). Catalysed by cytidine deaminase: cdd.
Cytidine => CMP. dGTP + Cytidine <=> dGDP + CMP (R02091). Catalysed by uridine kinase: OQ292_15445.
Cytidine => CMP. dCTP + Cytidine <=> dCDP + CMP (R02371). Catalysed by uridine kinase: OQ292_15445.
Cytidine => CMP. dUTP + Cytidine <=> dUDP + CMP (R02372). Catalysed by uridine kinase: OQ292_15445.
3'-UMP => Uridine. 3'-UMP + H2O <=> Uridine + Orthophosphate (R01877, EC 3.1.3.6). Catalysed by 5'/3'-nucleotidase: surE, OQ292_11120.
3'-CMP => Cytidine. 3'-CMP + H2O <=> Cytidine + Orthophosphate (R02370, EC 3.1.3.6). Catalysed by 5'/3'-nucleotidase: surE, OQ292_11120.

[Modules complete in this genome]
Pyrimidine ribonucleotide biosynthesis, UMP => UDP/UTP,CDP/CTP (M00052)
Deoxyribonucleotide biosynthesis, ADP/GDP/CDP/UDP => dATP/dGTP/dCTP/dUTP (M00053)
